D-Amino acid metabolism - Coccinella septempunctata (seven-spotted ladybird)
KEGG pathway cset00470
Organism: Coccinella septempunctata (seven-spotted ladybird) (Eukaryotes > Animals > Insects > Coleoptera)
Derived from the reference map by orthology, which does not show that the pathway is active here.
Class: Metabolism > Metabolism of other amino acids

Reactions
- D-Aspartate => Oxaloacetate. D-Aspartate + H2O + Oxygen <=> Oxaloacetate + Ammonia + Hydrogen peroxide (R00359, EC 1.4.3.1). Catalysed by D-aspartate oxidase: 123315079, Daao1 (123317100).
- D-Glutamine => D-Glutamate. D-Glutamine + H2O <=> D-Glutamate + Ammonia (R01579, EC 3.5.1.2). Catalysed by glutaminase: 123322045, 123306653.
